Biosynthesis of unsaturated fatty acids in Polaribacter sp. MED152
Subsystem of Path2Models BMID000000142142, a genome-scale metabolic model of Polaribacter sp. MED152. It holds 10 reactions and 10 genes.
The model assigns no subsystems; reactions are grouped by the KEGG pathway of their KEGG reaction, so a group may be only a fragment of its pathway. Arrows are two-way because the pipeline did not curate directions.

1. Acyl-[acyl-carrier-protein],hydrogen-donor:oxygen oxidoreductase (MNXR59480_i), EC 1.14.19.2
   Oleoyl-[acyl-carrier protein] + 2 H2O + an oxidized electron acceptor <=> Octadecanoyl-[acyl-carrier protein] + AH2 + dioxygen  (intracellular)
   Genes: MED152_09405

2. R07765 (MNXR1839_i), EC 1.3.1.93
   H(+) + NADH(2-) + (2E)-Octadecenoyl-[acp] <=> Octadecanoyl-[acyl-carrier protein] + NAD(+)  (intracellular)
   Genes: MED152_13264 or MED152_01255

3. steroyl-CoA,hydrogen-donor:oxygen oxidoreductase (MNXR14994_i), EC 1.14.19.1
   2 H(+) + 2 ferrocytochrome b5 + stearoyl-CoA(4-) + dioxygen <=> 2 ferricytochrome b5 + 2 H2O + oleoyl-CoA(4-)  (intracellular)
   Genes: MED152_09405

4. Oleoyl-CoA hydrolase (MNXR1991_i), EC 3.1.2.-, 3.1.2.2, 3.1.2.20
   H2O + oleoyl-CoA(4-) <=> H(+) + CoA + oleate  (intracellular)
   Genes: MED152_10515

5. R07764 (MNXR148_i), EC 4.2.1.134
   H2O + (2E)-Octadecenoyl-[acp] <=> 3-Hydroxyoctadecanoyl-[acp]  (intracellular)
   Genes: MED152_08600

6. R07763 (MNXR192_i), EC 1.1.1.100
   H(+) + 3-Oxostearoyl-[acp] + NADPH <=> 3-Hydroxyoctadecanoyl-[acp] + NADP(+)  (intracellular)
   Genes: MED152_02235 or MED152_09810 or MED152_12774

7. R07759 (MNXR60504_i), EC 1.1.1.-, 1.1.1.211, 1.1.1.330
   H(+) + 3-oxooctadecanoyl-CoA(4-) + NADPH <=> 3-hydroxyoctadecanoyl-CoA(4-) + NADP(+)  (intracellular)
   Genes: MED152_02235 or MED152_09810 or MED152_12774

8. R07762 (MNXR36453_i), EC 2.3.1.179, 2.3.1.199, 2.3.1.41
   CO(2) + 3-Oxostearoyl-[acp] + holo-[acyl-carrier protein] <=> carboxyacetyl-[acyl-carrier protein] + palmitoyl-[acyl-carrier protein]  (intracellular)
   Genes: MED152_08165

9. Stearoyl-CoA hydrolase (MNXR1990_i), EC 3.1.2.2, 3.1.2.20
   H2O + stearoyl-CoA(4-) <=> H(+) + CoA + stearate  (intracellular)
   Genes: MED152_10515

10. Palmitoyl-CoA hydrolase (MNXR1988_i), EC 3.1.2.2, 3.1.2.22
   H2O + palmitoyl-CoA <=> H(+) + palmitate + CoA  (intracellular)
   Genes: MED152_10515 or MED152_00535